# Protein homeostasis > ubiquitin-proteasome system > ubiquitin-fold protein deconjugation > ubiquitin deconjugation > OTU deubiquitinase activities

Organism: Ananas comosus
Source: MapMan bin assignment (PLAZA 5.0)

Protein homeostasis > ubiquitin-proteasome system > ubiquitin-fold protein deconjugation > ubiquitin deconjugation > OTU deubiquitinase activities > deubiquitinase (OTU1) (2):
Aco006678, Aco017805

Protein homeostasis > ubiquitin-proteasome system > ubiquitin-fold protein deconjugation > ubiquitin deconjugation > OTU deubiquitinase activities > deubiquitinase (OTU2) (1):
LOC109720247

Protein homeostasis > ubiquitin-proteasome system > ubiquitin-fold protein deconjugation > ubiquitin deconjugation > OTU deubiquitinase activities > deubiquitinase (OTU3-4) (3):
- Aco016869
- Aco018600
- LOC109727061 (OTU domain-containing protein At3g57810)

Protein homeostasis > ubiquitin-proteasome system > ubiquitin-fold protein deconjugation > ubiquitin deconjugation > OTU deubiquitinase activities > deubiquitinase (OTU5) (2):
- Aco008415
- LOC109718896 (OTU domain-containing protein 6B-like)

Protein homeostasis > ubiquitin-proteasome system > ubiquitin-fold protein deconjugation > ubiquitin deconjugation > OTU deubiquitinase activities > deubiquitinase (OTU6-12) (7):
- LOC109729020 (uncharacterized LOC109729020)
- LOC109723196 (OTU domain-containing protein 5)
- Aco019496
- Aco008877
- Aco010415
- Aco018145
- Aco006889

Identifier: 19.2.3.1.2
Parent bin: Protein homeostasis > ubiquitin-proteasome system > ubiquitin-fold protein deconjugation > ubiquitin deconjugation
Child terms with annotated genes: Protein homeostasis > ubiquitin-proteasome system > ubiquitin-fold protein deconjugation > ubiquitin deconjugation > OTU deubiquitinase activities > deubiquitinase (OTU1) (2); Protein homeostasis > ubiquitin-proteasome system > ubiquitin-fold protein deconjugation > ubiquitin deconjugation > OTU deubiquitinase activities > deubiquitinase (OTU2) (1); Protein homeostasis > ubiquitin-proteasome system > ubiquitin-fold protein deconjugation > ubiquitin deconjugation > OTU deubiquitinase activities > deubiquitinase (OTU3-4) (3); Protein homeostasis > ubiquitin-proteasome system > ubiquitin-fold protein deconjugation > ubiquitin deconjugation > OTU deubiquitinase activities > deubiquitinase (OTU5) (2); Protein homeostasis > ubiquitin-proteasome system > ubiquitin-fold protein deconjugation > ubiquitin deconjugation > OTU deubiquitinase activities > deubiquitinase (OTU6-12) (7)
